S-adenosyl-L-methionine biosynthesis in Verticillium alfalfae VaMs.102

Class: Amino-acid biosynthesis. Proteins placed by automatic annotation (unreviewed entries).

Sub-pathway: S-adenosyl-L-methionine from L-methionine
Step 1 of 1: methionine adenosyltransferase (EC 2.5.1.6). Genes: VDBG_06114 (C9SMJ0)
  L-methionine + ATP + H2O = S-adenosyl-L-methionine + phosphate + diphosphate [RHEA:21080]

Not placed at a step:
Other members. Genes: VDBG_00249 (C9S542)
